Organism: Oryza alta
Source: MapMan bin assignment (PLAZA 5.0)

Genes assigned to this bin (9):
GWHGAZTO065274, GWHGAZTO065275, GWHGAZTO010061, GWHGAZTO062304, GWHGAZTO013269, GWHGAZTO053806, GWHGAZTO010059, GWHGAZTO010060, GWHGAZTO013270

MapMan bin: RNA processing > RNA surveillance > mRNA deadenylation-dependent decay > mRNA deadenylation > CCR4-NOT complex > component NOT4
Identifier: 16.4.2.1.2.6
Parent bin: RNA processing > RNA surveillance > mRNA deadenylation-dependent decay > mRNA deadenylation > CCR4-NOT complex
